One subsystem of Gut microbiome atlas model msp_0624, a genome-scale metabolic model of unclassified Ruminococcaceae (metagenomic species pangenome msp_0624): 21 reactions.
The model file names no subsystems; reactions are grouped by the subsystem or pathway that their identifiers have in BiGG, VMH, KEGG or MetaCyc, so a group may be only a fragment of its pathway.

1. ATP:oxaloacetate carboxy-lyase (transphosphorylating), EC 4.1.1.49
   ATP + Oxaloacetate + H+ -> ADP + CO2 + Phosphoenolpyruvate  (cytosol)

2. ATP:pyruvate O2-phosphotransferase, EC 2.7.1.40
   ADP + Phosphoenolpyruvate -> ATP + Pyruvate  (cytosol)

3. pyruvate:thiamin diphosphate acetaldehydetransferase, EC 1.2.4.1, 2.2.1.6, 4.1.1.1
   Pyruvate + TPP + H+ -> CO2 + 2-Hydroxyethyl-ThPP  (cytosol)

4. 2-(alpha-Hydroxyethyl)thiamine diphosphate:lipoamide, EC 1.2.4.1
   Lipoamide + 2-Hydroxyethyl-ThPP -> TPP + S-Acetyldihydrolipoamide  (cytosol)

5. acetyl-CoA:enzyme N6-(dihydrolipoyl)lysine S-acetyltransferase, EC 2.3.1.12
   Acetyl-CoA + Dihydrolipoamide <-> CoA + S-Acetyldihydrolipoamide  (cytosol)

6. (S)-Lactate:NAD+ oxidoreductase, EC 1.1.1.27
   NADH + Pyruvate + H+ -> NAD + L-Lactate  (cytosol)

7. pyruvate:ferredoxin 2-oxidoreductase (CoA-acetylating), EC 1.2.7.1
   CoA + Pyruvate + 2 Oxidizedferredoxin -> CO2 + Acetyl-CoA + 2 H+ + 2 Reducedferredoxin  (cytosol)

8. GTP:oxaloacetate carboxy-lyase (transphosphorylating), EC 4.1.1.32
   Oxaloacetate + GTP + H+ -> CO2 + GDP + Phosphoenolpyruvate  (cytosol)

9. ITP:oxaloacetate carboxy-lyase (transphosphorylating), EC 4.1.1.32
   Oxaloacetate + H+ + ITP -> CO2 + Phosphoenolpyruvate + IDP  (cytosol)

10. Ethanol:NAD+ oxidoreductase, EC 1.1.1.1, 1.1.1.71
   NAD + Ethanol <-> NADH + H+ + Acetaldehyde  (cytosol)

11. Acetaldehyde:NAD+ oxidoreductase, EC 1.2.1.3, 1.2.1.5
   H2O + NAD + Acetaldehyde -> NADH + Acetate + 2 H+  (cytosol)

12. Acetate:CoA ligase (AMP-forming), EC 6.2.1.1
   ATP + CoA + Acetate + H+ -> PPi + AMP + Acetyl-CoA  (cytosol)

13. alpha-D-Glucose 1-phosphate 1,6-phosphomutase, EC 5.4.2.2, 5.4.2.5
   Glucose-1-phosphate <-> D-glucose-6-phosphate  (cytosol)

14. alpha-D-Glucose 6-phosphate ketol-isomerase, EC 5.1.3.15, 5.3.1.9
   D-glucose-6-phosphate <-> beta-D-Glucose 6-phosphate  (cytosol)

15. beta-D-Glucose 6-phosphate ketol-isomerase, EC 5.3.1.9
   beta-D-Glucose 6-phosphate <-> D-fructose-6-phosphate  (cytosol)

16. D-Glyceraldehyde-3-phosphate ketol-isomerase, EC 5.3.1.1
   Glyceraldehyde3-phosphate <-> Glycerone-phosphate  (cytosol)

17. D-Glyceraldehyde-3-phosphate:NAD+ oxidoreductase(phosphorylating), EC 1.2.1.12, 1.2.1.13, 1.2.1.59
   NAD + Phosphate + Glyceraldehyde3-phosphate <-> NADH + 1,3-Bisphospho-D-glycerate  (cytosol)

18. ATP:3-phospho-D-glycerate 1-phosphotransferase, EC 2.7.2.3
   ADP + 1,3-Bisphospho-D-glycerate -> ATP + H+ + 3-Phosphoglycerate  (cytosol)

19. 2-Phospho-D-glycerate 2,3-phosphomutase, EC 5.4.2.1, 5.4.2.4
   2-Phospho-D-glycerate <-> 3-Phosphoglycerate  (cytosol)

20. alpha-D-Glucose 1-epimerase, EC 5.1.3.3
   D-Glucose <-> beta-D-Glucose  (cytosol)

21. ATP:D-glucose 6-phosphotransferase, EC 2.7.1.1, 2.7.1.2
   ATP + beta-D-Glucose -> ADP + beta-D-Glucose 6-phosphate  (cytosol)

Subsystem: Glycolysis / Gluconeogenesis